Tricarboxylic acid cycle in Sparus aurata

Class: Carbohydrate metabolism. Proteins placed by automatic annotation (unreviewed entries).

Sub-pathway: isocitrate from oxaloacetate
Step 1 of 2: citrate synthase (unknown stereospecificity) (EC 2.3.3.16); citrate (Si)-synthase (EC 2.3.3.1). Genes: CS (A0A0B4KJH3), cs (A0A671VC86)
  oxaloacetate + acetyl-CoA + H2O = citrate + CoA + H(+) [RHEA:16845]
Step 2 of 2: aconitate hydratase (EC 4.2.1.3). Genes: aco2 (A0A671TZT8), LOC115575427 (A0A671VX76)
  citrate = D-threo-isocitrate [RHEA:10336]

Sub-pathway: succinate from succinyl-CoA (ligase route)
Step 1 of 1: succinate--CoA ligase (ADP-forming) (EC 6.2.1.5). Genes: SUCLA2 (A0A671TRV2), sucla2 (A0A671TS29)
  succinate + ATP + CoA = succinyl-CoA + ADP + phosphate [RHEA:17661]
Step 1 of 1: succinate--CoA ligase (ADP-forming) (EC 6.2.1.5); succinate--CoA ligase (GDP-forming) (EC 6.2.1.4). Genes: SUCLG1 (A0A671WV55)
  succinate + ATP + CoA = succinyl-CoA + ADP + phosphate [RHEA:17661]
  GTP + succinate + CoA = succinyl-CoA + GDP + phosphate [RHEA:22120]
Step 1 of 1: succinate--CoA ligase (GDP-forming) (EC 6.2.1.4). Genes: SUCLG2 (A0A671V072)
  GTP + succinate + CoA = succinyl-CoA + GDP + phosphate [RHEA:22120]

Sub-pathway: fumarate from succinate (eukaryal route)
Step 1 of 1: succinate dehydrogenase (EC 1.3.5.1). Genes: sdhb (A0A671TIN0)
  a quinone + succinate = fumarate + a quinol [RHEA:40523]
Step 1 of 1: succinate dehydrogenase (EC 1.3.5.1). Genes: LOC115585165 (A0A671VLP9)
  a quinone + succinate = fumarate + a quinol [RHEA:40523]
  (R)-malate + a quinone = enol-oxaloacetate + a quinol [RHEA:79827]
  (S)-malate + a quinone = enol-oxaloacetate + a quinol [RHEA:79831]
Step 1 of 1: succinate dehydrogenase (EC 1.3.5.1). Genes: sdha (A0A671WBN4)
  a quinone + succinate = fumarate + a quinol [RHEA:40523]
  (R)-malate + a quinone = enol-oxaloacetate + a quinol [RHEA:79827]
  (S)-malate + a quinone = enol-oxaloacetate + a quinol [RHEA:79831]
  a ubiquinone + succinate = a ubiquinol + fumarate [RHEA:13713]
Step 1 of 1: succinate dehydrogenase (EC 1.3.5.1). Genes: SDHB (A0A0F6MX19), LOC115585165 (A0A671VKE0)
  a quinone + succinate = fumarate + a quinol [RHEA:40523]
  (S)-malate + a quinone = enol-oxaloacetate + a quinol [RHEA:79831]
  (R)-malate + a quinone = enol-oxaloacetate + a quinol [RHEA:79827]
Step 1 of 1: succinate dehydrogenase (EC 1.3.5.1). Genes: SDHA (A0A0F6MX15)
  a quinone + succinate = fumarate + a quinol [RHEA:40523]
  (S)-malate + a quinone = enol-oxaloacetate + a quinol [RHEA:79831]
  (R)-malate + a quinone = enol-oxaloacetate + a quinol [RHEA:79827]
  a ubiquinone + succinate = a ubiquinol + fumarate [RHEA:13713]
Step 1 of 1: succinate dehydrogenase (EC 1.3.5.1). Genes: sdha (A0A671WII7)
  (S)-malate + a quinone = enol-oxaloacetate + a quinol [RHEA:79831]
  (R)-malate + a quinone = enol-oxaloacetate + a quinol [RHEA:79827]
  a ubiquinone + succinate = a ubiquinol + fumarate [RHEA:13713]

Sub-pathway: (S)-malate from fumarate
Step 1 of 1: fumarate hydratase (EC 4.2.1.2). Genes: FH (A0A671VNF3)
  (S)-malate = fumarate + H2O [RHEA:12460]

Not placed at a step:
Other members. Genes: sdhb (A0A671TJU0), cs (A0A671VH41), sdha (A0A671WBB3)
